Purine biosynthesis in Dermacoccus nishinomiyaensis M25

Genome GCF_000725405.1 (Actinomycetota); 16 of 20 orthologous groups present.

- PurF, Glutamine phosphoribosylpyrophosphate amidotransferase (COG0034; EC 2.4.2.14): HX89_RS11710 (WP_081873737.1, 542 aa)
  5-phospho-beta-D-ribosylamine + L-glutamate + diphosphate = 5-phospho-alpha-D-ribose 1-diphosphate + L-glutamine + H2O
- PurD, Phosphoribosylamine-glycine ligase (COG0151; EC 6.3.4.13): HX89_RS11765 (WP_038569408.1, 433 aa)
  5-phospho-beta-D-ribosylamine + glycine + ATP = N(1)-(5-phospho-beta-D-ribosyl)glycinamide + ADP + phosphate + H(+)
- PurN, Folate-dependent phosphoribosylglycinamide formyltransferase (COG0299; EC 2.1.2.2): HX89_RS10475 (WP_051806072.1, 231 aa)
  N(1)-(5-phospho-beta-D-ribosyl)glycinamide + (6R)-10-formyltetrahydrofolate = N(2)-formyl-N(1)-(5-phospho-beta-D-ribosyl)glycinamide + (6S)-5,6,7,8-tetrahydrofolate + H(+)
- PurL1, Phosphoribosylformylglycinamidine (FGAM) synthase, synthetase domain (COG0046; EC 6.3.5.3): HX89_RS11740 (WP_081873738.1, 781 aa)
  N(2)-formyl-N(1)-(5-phospho-beta-D-ribosyl)glycinamide + L-glutamine + ATP + H2O = 2-formamido-N(1)-(5-O-phospho-beta-D-ribosyl)acetamidine + L-glutamate + ADP + phosphate + H(+)
- PurL2, Phosphoribosylformylglycinamidine (FGAM) synthase, glutamine amidotransferase domain (COG0047; EC 6.3.5.3): HX89_RS11745 (WP_038569400.1, 223 aa)
  N(2)-formyl-N(1)-(5-phospho-beta-D-ribosyl)glycinamide + L-glutamine + ATP + H2O = 2-formamido-N(1)-(5-O-phospho-beta-D-ribosyl)acetamidine + L-glutamate + ADP + phosphate + H(+)
- PurS, Phosphoribosylformylglycinamidine (FGAM) synthase, PurS subunit (COG1828; EC 6.3.5.3): HX89_RS11750 (WP_038569404.1, 85 aa)
  N(2)-formyl-N(1)-(5-phospho-beta-D-ribosyl)glycinamide + L-glutamine + ATP + H2O = 2-formamido-N(1)-(5-O-phospho-beta-D-ribosyl)acetamidine + L-glutamate + ADP + phosphate + H(+)
- PurM, Phosphoribosylaminoimidazole (AIR) synthetase (COG0150; EC 6.3.3.1): HX89_RS11705 (WP_038569390.1, 371 aa)
  2-formamido-N(1)-(5-O-phospho-beta-D-ribosyl)acetamidine + ATP = 5-amino-1-(5-phospho-beta-D-ribosyl)imidazole + ADP + phosphate + H(+)
- PurK, Phosphoribosylaminoimidazole carboxylase (NCAIR synthetase) (COG0026; EC 6.3.4.18): HX89_RS10095 (WP_038568993.1, 411 aa)
  5-amino-1-(5-phospho-beta-D-ribosyl)imidazole + hydrogencarbonate + ATP = 5-carboxyamino-1-(5-phospho-D-ribosyl)imidazole + ADP + phosphate + 2 H(+)
- PurE, Phosphoribosylcarboxyaminoimidazole (NCAIR) mutase (COG0041; EC 5.4.99.18): HX89_RS10090 (WP_197418900.1, 164 aa)
  5-carboxyamino-1-(5-phospho-D-ribosyl)imidazole + H(+) = 5-amino-1-(5-phospho-D-ribosyl)imidazole-4-carboxylate
- PurC, Phosphoribosylaminoimidazole-succinocarboxamide (SAICAR) synthase (COG0152; EC 6.3.2.6): HX89_RS11760 (WP_038569406.1, 297 aa)
  5-amino-1-(5-phospho-D-ribosyl)imidazole-4-carboxylate + L-aspartate + ATP = (2S)-2-[5-amino-1-(5-phospho-beta-D-ribosyl)imidazole-4-carboxamido]succinate + ADP + phosphate + 2 H(+)
- PurB, Adenylosuccinate lyase (COG0015; EC 4.3.2.2): HX89_RS01810 (WP_038566583.1, 473 aa)
  (1) N(6)-(1,2-dicarboxyethyl)-AMP = fumarate + AMP. (2) (2S)-2-[5-amino-1-(5-phospho-beta-D-ribosyl)imidazole-4-carboxamido]succinate = 5-amino-1-(5-phospho-beta-D-ribosyl)imidazole-4-carboxamide + fumarate
- PurH, Phosphoribosylaminoimidazolecarboxamide formyltransferase (AICAR transformylase) (COG0138; EC 2.1.2.3): HX89_RS10470 (WP_038569078.1, 536 aa)
  (6R)-10-formyltetrahydrofolate + 5-amino-1-(5-phospho-beta-D-ribosyl)imidazole-4-carboxamide = 5-formamido-1-(5-phospho-D-ribosyl)imidazole-4-carboxamide + (6S)-5,6,7,8-tetrahydrofolate
- PurA, Adenylosuccinate synthase (COG0104; EC 6.3.4.4): HX89_RS11830 (WP_038569416.1, 429 aa)
  IMP + L-aspartate + GTP = N(6)-(1,2-dicarboxyethyl)-AMP + GDP + phosphate + 2 H(+)
- GuaB, IMP dehydrogenase/GMP reductase (COG0516; EC 1.1.1.205): HX89_RS08535 (WP_038568609.1, 486 aa), HX89_RS10600 (WP_038569108.1, 373 aa), HX89_RS10615 (WP_038569113.1, 508 aa)
  IMP + NAD(+) + H2O = XMP + NADH + H(+)
- GuaA1, GMP synthase, glutamine amidotransferase domain (COG0518; EC 6.3.5.2): HX89_RS01515 (WP_051805501.1, 201 aa), HX89_RS10575 (WP_038569103.1, 528 aa)
  XMP + L-glutamine + ATP + H2O = GMP + L-glutamate + AMP + diphosphate + 2 H(+)
- GuaA2, GMP synthase, PP-ATPase domain/subunit (COG0519; EC 6.3.5.2): HX89_RS10575 (WP_038569103.1, 528 aa)
  XMP + L-glutamine + ATP + H2O = GMP + L-glutamate + AMP + diphosphate + 2 H(+)
Not found in this genome: PurT (COG0027), PurU (COG0788), PurP (COG1759), PurO (COG3363)
